A KEGG organism pathway
Organism: Candidatus Profftia lariciata (Prokaryotes > Bacteria > Enterobacteria > Profftia)
The steps and any description are KEGG's general ones. This genome's genes are matched to them by orthology.

## Reactions
* L-Glutamine => D-Glucosamine 6-phosphate. L-Glutamine + D-Fructose 6-phosphate <=> L-Glutamate + D-Glucosamine 6-phosphate (R00768, EC 2.6.1.16). Catalysed by glutamine---fructose-6-phosphate transaminase (isomerizing): glmS (GII40_00159).
* L-Aspartate => N6-(1,2-Dicarboxyethyl)-AMP. GTP + IMP + L-Aspartate <=> GDP + Orthophosphate + N6-(1,2-Dicarboxyethyl)-AMP (R01135, EC 6.3.4.4). Catalysed by adenylosuccinate synthase: purA (GII40_00590).
* N6-(1,2-Dicarboxyethyl)-AMP => Fumarate. N6-(1,2-Dicarboxyethyl)-AMP <=> Fumarate + AMP (R01083, EC 4.3.2.2). Catalysed by adenylosuccinate lyase: purB (GII40_00371).

Name of this pathway: Alanine, aspartate and glutamate metabolism - Candidatus Profftia lariciata
KEGG pathway plar00250
Class: Metabolism > Amino acid metabolism
